A KEGG organism pathway
Organism: Caretta caretta (Loggerhead turtle) (Eukaryotes > Animals > Reptiles > Testudines)
The steps and any description are KEGG's general ones. This genome's genes are matched to them by orthology.

Interactions and regulation (reference wiring, genes placed by orthology)
AMFR activates the complex of UBA52 group (UBA52, RPS27A, UBC, UBB) + MFN1 group (MFN1, MFN2, RHOT1, RHOT2, FKBP8, TOMM70, 125643442 [FKBP8]) by ubiquitination.
SMURF2/SMURF1 activates the complex of UBA52 group + MFN1 group by ubiquitination.
TRAF2 activates the complex of UBA52 group + MFN1 group by ubiquitination.
MARCHF5/125626518 [MARCH5] activates the complex of UBA52 group + MFN1 group by ubiquitination.
AMBRA1 activates PINK1 and HUWE1.
PINK1 activates BCL2L1 by phosphorylation.
BCL2L1 inhibits PGAM5.
PGAM5 inhibits FUNDC1 by dephosphorylation.
FUNDC1 binds GABARAPL1 group (GABARAPL1, GABARAP, MAP1LC3A, MAP1LC3C, MAP1LC3B, 125627615 [MAP1LC]).
HUWE1 activates the complex of UBA52 group + MFN1 group by ubiquitination.
The complex of PINK1 + TOMM40L/TOMM40 + TOMM70 + TOMM20/TOMM20L + TOMM7 activates SIAH1, ARIH1 and BECN1.
The complex of PINK1 + TOMM40L/TOMM40 + TOMM70 + TOMM20/TOMM20L + TOMM7 activates PRKN by phosphorylation.
ARIH1 activates the complex of UBA52 group + MFN1 group by ubiquitination.
SIAH1 activates the complex of UBA52 group + MFN1 group by ubiquitination.
PRKN activates the complex of UBA52 group + MFN1 group by ubiquitination.
PRKN inhibits MFN2.
MFN2 binds OPA1.
MUL1/125642798 [MUL1] activates the complex of UBA52 group + MFN1 group by ubiquitination.
TBK1 activates SQSTM1, CALCOCO2 and OPTN by phosphorylation.
CALCOCO2 binds GABARAPL1 group.
SQSTM1 binds GABARAPL1 group.
OPTN binds GABARAPL1 group.
USP8 activates PRKN.
USP15 inhibits MFN1 group.
MFN1 group binds TAX1BP1, SQSTM1, CALCOCO2, OPTN and NBR1.
TAX1BP1 binds GABARAPL1 group.
NBR1 binds GABARAPL1 group.
USP30 inhibits MFN1 group.
CSNK2A1 group (CSNK2A1, CSNK2A2, CSNK2B, 125630889 [CSNK2A]) inhibits FUNDC1 by phosphorylation.
SRC inhibits FUNDC1 by phosphorylation.
ULK1 activates FUNDC1, BNIP3 and BNIP3L by phosphorylation.
BNIP3L binds GABARAPL1 group.
BNIP3 binds GABARAPL1 group.
EIF2AK3 phosphorylates EIF2S1.
EIF2S1 activates ATF4.
ATF4 induces expression of PRKN.
HRAS group (HRAS, KRAS, NRAS, MRAS, RRAS, RRAS2, 125628281 [KRAS]) indirectly activates HIF1A.
HIF1A induces expression of BNIP3 and BNIP3L.
MAPK10/MAPK8/MAPK9 activates JUN by phosphorylation.
E2F1 induces expression of BNIP3.
RELA represses expression of BNIP3.
BCL2L13 binds GABARAPL1 group.
FKBP8/125643442 [FKBP8] binds GABARAPL1 group.
MUL1/125642798 [MUL1] binds GABARAPL1 group.
SAMM50 binds GABARAPL1 group.
PHB2 binds GABARAPL1 group.
NLRX1 binds GABARAPL1 group.
MTX1/MTX3/MTX2 binds GABARAPL1 group.
FOXO3 activates CITED2.
CITED2 represses expression of BNIP3L.
SP1 induces expression of BNIP3L.
TP53 induces expression of BNIP3L.
RABGEF1 activates RAB5A/RAB5B/RAB5C.
The complex of MON1A/125628411 [MON1] + CCZ1 activates RAB7A/RAB7B.
PRKN indirectly activates MITF, TFEB and TFE3.
FIS1 activates TBC1D15/TBC1D17.
TBC1D15/TBC1D17 activates RAB7A/RAB7B.

Genes
HRAS (125637699): GTPase HRas [K02833]
UBA52 (125626947): ubiquitin-60S ribosomal protein L40 [K02927]
RPS27A (125633288): ubiquitin-40S ribosomal protein S27a [K02977]
CSNK2A1 (125622662): casein kinase II subunit alpha isoform X1 [K03097; EC 2.7.11.1]
125630889: casein kinase II subunit alpha-like isoform X1 [K03097; EC 2.7.11.1]
CSNK2A2 (125645374): casein kinase II subunit alpha' isoform X1 [K03097; EC 2.7.11.1]
CSNK2B (125621276): casein kinase II subunit beta isoform X1 [K03115]
TRAF2 (125623442): TNF receptor-associated factor 2 isoform X1 [K03173; EC 2.3.2.27]
EIF2S1 (125638984): translation initiation factor 2 subunit 1 [K03237]
ATF4 (125629188): cyclic AMP-dependent transcription factor ATF-4 [K04374]
MAPK10 (125635834): mitogen-activated protein kinase 10 isoform X1 [K04440; EC 2.7.11.24]
MAPK8 (125640528): mitogen-activated protein kinase 8 isoform X1 [K04440; EC 2.7.11.24]
MAPK9 (125640964): mitogen-activated protein kinase 9 isoform X1 [K04440; EC 2.7.11.24]
JUN (125641435): transcription factor Jun [K04448]
TP53 (125628652): cellular tumor antigen p53 [K04451]
SIAH1 (125620855): E3 ubiquitin-protein ligase SIAH1 isoform X1 [K04506; EC 2.3.2.27]
PRKN (125633981): E3 ubiquitin-protein ligase parkin isoform X1 [K04556; EC 2.3.2.31]
BCL2L1 (125622666): bcl-2-like protein 1 isoform X1 [K04570]
SMURF2 (125621068): E3 ubiquitin-protein ligase SMURF2 isoform X1 [K04678; EC 2.3.2.26]
SMURF1 (125643657): E3 ubiquitin-protein ligase SMURF1 isoform X1 [K04678; EC 2.3.2.26]
SP1 (125627418): transcription factor Sp1 [K04684]
RELA (125639301): transcription factor p65 isoform X1 [K04735]
TBK1 (125630251): serine/threonine-protein kinase TBK1 isoform X1 [K05410; EC 2.7.11.10]
PINK1 (125624444): serine/threonine-protein kinase PINK1, mitochondrial [K05688; EC 2.7.11.1]
SRC (125621973): proto-oncogene tyrosine-protein kinase Src isoform X1 [K05704; EC 2.7.10.2]
MFN2 (125624318): mitofusin 2 [K06030; EC 3.6.5.-]
SAMM50 (125624438): outer membrane protein insertion porin family [K07277]
KRAS (125624971): GTPase KRas isoform X1 [K07827]
125628281: GTPase HRas-like [K07827]
NRAS (125625144): GTPase NRas [K07828]
RRAS (125628495): ras-related protein R-Ras [K07830]
RRAS2 (125639064): ras-related protein R-Ras2 isoform X1 [K07830]
MRAS (125644951): ras-related protein M-Ras [K07831]
RHOT1 (125621880): mitochondrial Rho GTPase 1 [K07870; EC 3.6.5.-]
RHOT2 (125643717): mitochondrial Rho GTPase 2 [K07871; EC 3.6.5.-]
RAB5A (125631613): ras-related protein Rab-5A [K07887]
RAB5B (125627504): ras-related protein Rab-5B isoform X1 [K07888]
RAB5C (125626720): ras-related protein Rab-5C [K07889]
RAB7A (125640091): ras-related protein Rab-7a [K07897; EC 3.6.5.2]
RAB7B (125624958): Ras-related protein Rab-7B [K07898]
HIF1A (125639153): hypoxia-inducible factor 1-alpha [K08268]
BECN1 (125626693): beclin [K08334]
GABARAPL1 (125623190): gamma-aminobutyric acid receptor-associated protein-like 1 [K08341]
GABARAP (125628702): gamma-aminobutyric acid receptor-associated protein [K08341]
UBC (125622779): polyubiquitin-C isoform X1 [K08770]
UBB (125623960): polyubiquitin-B isoform X1 [K08770]
EIF2AK3 (125636295): eukaryotic translation initiation factor 2-alpha kinase 3 isoform X1 [K08860; EC 2.7.11.1]
TFE3 (125628231): transcription factor E3 isoform X1 [K09105]
FOXO3 (125634307): forkhead box protein O3 isoform X1 [K09408]
MITF (125640549): microphthalmia-associated transcription factor isoform X1 [K09455]
FKBP8 (125626945): peptidyl-prolyl cis-trans isomerase FKBP8 [K09574; EC 5.2.1.8]
125643442: peptidyl-prolyl cis-trans isomerase FKBP8-like [K09574; EC 5.2.1.8]
MAP1LC3A (125622089): microtubule-associated protein 1 light chain [K10435]
125627615: microtubule-associated protein 1 light chain [K10435]
MAP1LC3C (125634959): microtubule-associated protein 1 light chain [K10435]
MAP1LC3B (125645338): microtubule-associated protein 1 light chain [K10435]
HUWE1 (125628168): E3 ubiquitin-protein ligase HUWE1 isoform X1 [K10592; EC 2.3.2.26]
AMFR (125620850): E3 ubiquitin-protein ligase AMFR isoform X1 [K10636; EC 2.3.2.36]
125626518: E3 ubiquitin-protein ligase MARCHF5-like [K10660; EC 2.3.2.27]
MARCHF5 (125639294): E3 ubiquitin-protein ligase MARCHF5 [K10660; EC 2.3.2.27]
TOMM40L (125625877): mitochondrial import receptor subunit TOM40 [K11518]
TOMM40 (125625902): mitochondrial import receptor subunit TOM40 [K11518]
USP8 (125643966): ubiquitin carboxyl-terminal hydrolase 8 isoform X1 [K11839; EC 3.4.19.12]
USP30 (125622929): ubiquitin carboxyl-terminal hydrolase 30 isoform X1 [K11851; EC 3.4.19.12]
ARIH1 (125644236): E3 ubiquitin-protein ligase ARIH1 isoform X1 [K11968; EC 2.3.2.31]
NLRX1 (125625532): NLR family member X1 [K12653]
125627576: transitional endoplasmic reticulum ATPase-like [K13525]
VCP (125636691): transitional endoplasmic reticulum ATPase [K13525]
SQSTM1 (125641938): sequestosome-1 isoform X1 [K14381]
BNIP3 (125639963): BCL2/adenovirus E1B 19 kDa protein-interacting protein 3 [K15464]
BNIP3L (125626380): BCL2/adenovirus E1B 19 kDa protein-interacting protein 3-like [K15465]
BCL2L13 (125625768): Bcl-2-like protein 13 [K15485]
TFEB (125624976): transcription factor EB isoform X1 [K15590]
PGAM5 (125623023): serine/threonine-protein phosphatase PGAM5, mitochondrial isoform X1 [K15637; EC 3.1.3.16]
MUL1 (125624301): mitochondrial ubiquitin ligase activator of NFKB 1 [K15688; EC 2.3.2.27]
125642798: mitochondrial ubiquitin ligase activator of nfkb 1-A-like [K15688; EC 2.3.2.27]
OPA1 (125643201): dynamin-like 120 kDa protein, mitochondrial isoform X1 [K17079; EC 3.6.5.5]
PHB2 (125622755): prohibitin-2 isoform X1 [K17081]
E2F1 (125622290): transcription factor E2F1 [K17454]
TOMM70 (125620777): mitochondrial import receptor subunit TOM70 [K17768]
TOMM20 (125633883): mitochondrial import receptor subunit TOM20 [K17770]
TOMM20L (125637525): mitochondrial import receptor subunit TOM20 [K17770]
TOMM7 (125631520): mitochondrial import receptor subunit TOM7 [K17771]
MTX1 (125625936): metaxin [K17776]
MTX3 (125636791): metaxin [K17776]
MTX2 (125644904): metaxin [K17776]
125628895: autophagy-related protein 9 [K17907]
ATG9A (125644567): autophagy-related protein 9 [K17907]
FIS1 (125628551): mitochondrial fission 1 protein [K17969]
AMBRA1 (125637732): activating molecule in BECN1-regulated autophagy protein 1 [K17985]
FUNDC1 (125642931): FUN14 domain-containing protein 1 [K17986]
NBR1 (125626752): next to BRCA1 gene 1 protein [K17987]
TBC1D17 (125628390): TBC1 domain family member 17 [K19945]
OPTN (125630514): optineurin [K19946]
RABGEF1 (125624056): Rab5 GDP/GTP exchange factor [K20131]
TBC1D15 (125630180): TBC1 domain family member 15 [K20168]
125628411: vacuolar fusion protein MON1 [K20195]
MON1A (125639454): vacuolar fusion protein MON1 [K20195]
USP15 (125630260): ubiquitin carboxyl-terminal hydrolase 15 isoform X1 [K21343; EC 3.4.19.12]
TAX1BP1 (125631572): Tax1-binding protein 1 [K21347]
CALCOCO2 (125626801): calcium-binding and coiled-coil domain-containing protein 2 [K21348]
MFN1 (125642143): mitofusin 1 [K21356; EC 3.6.5.-]
ULK1 (125622732): serine/threonine-protein kinase ULK1 isoform X1 [K21357; EC 2.7.11.1]
CITED2 (125634115): Cbp/p300-interacting transactivator 2 [K21361]
CCZ1 (125643507): vacuolar fusion protein CCZ1, animal type [K27045]

This pathway is Mitophagy - animal - Caretta caretta (Loggerhead turtle).
KEGG pathway ccay04137
Class: Cellular Processes > Transport and catabolism

Mitochondria act as the energy powerhouse of the cell, and are essential for eukaryotic cells to grow and function normally. However, deleterious byproducts of oxidative phosphorylation process called reactive oxidative species (ROS) lead to mitochondrial dysfunction. If the damage is too excessive to be repaired, such mitochondria are selectively recognized and targeted for degradation by a specific mode of autophagy, termed mitophagy. The loss of the mitochondrial membrane potential can induce mitophagy, involving the kinase PINK1 and the E3 ligase Parkin. PINK1 serves as the sensor for the mitochondrial depolarization and recruits Parkin, followed by ubiquitin-dependent recruitment of mitophagy receptors. There are also several PINK1/Parkin-independent mitophagy pathways, in which a group of LIR-containing receptors are required in response to different stimuli. Mitophagy contributes to the maintenance of a healthy mitochondrial network and the prevention of programmed cell death.
